Organism: Petunia axillaris
Source: MapMan bin assignment (PLAZA 5.0)

Genes assigned to this bin (1):
- Peaxi162Scf00411g00117

MapMan bin: Chromatin organisation > DNA methylation > ROS1-mediated DNA demethylation > ROS1-recruitment complex > methylation reader component MBD7
Identifier: 12.5.3.2.1
Parent bin: Chromatin organisation > DNA methylation > ROS1-mediated DNA demethylation > ROS1-recruitment complex
